UDP-N-acetyl-alpha-D-glucosamine biosynthesis in Arthrobacter cheniae

Class: Nucleotide-sugar biosynthesis. Proteins placed by automatic annotation (unreviewed entries).

Sub-pathway: UDP-N-acetyl-alpha-D-glucosamine from N-acetyl-alpha-D-glucosamine 1-phosphate
Step 1 of 1: UDP-N-acetylglucosamine diphosphorylase (EC 2.7.7.23); glucosamine-1-phosphate N-acetyltransferase (EC 2.3.1.157). Genes: glmU (D6T63_06895, A0A3A5MDI3)
  N-acetyl-alpha-D-glucosamine 1-phosphate + UTP + H(+) = UDP-N-acetyl-alpha-D-glucosamine + diphosphate [RHEA:13509]
  alpha-D-glucosamine 1-phosphate + acetyl-CoA = N-acetyl-alpha-D-glucosamine 1-phosphate + CoA + H(+) [RHEA:13725]
